Membrane bioenergetics in Lactobacillus capillatus DSM 19910
Subsystem of EMBL GEMs Lactobacillus capillatus DSM 19910, a genome-scale metabolic model of Lactobacillus capillatus DSM 19910. It holds 3 reactions and 4 genes.
The model file names no subsystems; reactions are grouped by the subsystem or pathway that their identifiers have in BiGG, VMH, KEGG or MetaCyc, so a group may be only a fragment of its pathway.

1. FMN reductase  NADPH dependent
   FMN + H+ + NADPH -> NADP+ + Flavin mononucleotide reduced  (cytosol)
   Genes: WP_057744794.1

2. Menaquinol oxidase  71 protons
   2 H+ [cytosol] + 0.5 O2 [cytosol] + Menaquinol 7 [cytosol] -> H2O [cytosol] + 2 H+ [extracellular space] + Menaquinone 7 [cytosol]
   Genes: WP_057743058.1 and WP_057743060.1

3. NADH dehydrogenase  Menaquinone 7  no proton
   H+ + NADH + Menaquinone 7 -> NAD+ + Menaquinol 7  (cytosol)
   Genes: WP_057743069.1